Organism: Castanea mollissima
Source: PlantRegMap (part 1 of 2)

Genes with the motif in their promoter (2461):
g17714, maker-scaffold09386-augustus-gene-0.8, g68066, g73123, g2970, maker-scaffold08815-augustus-gene-0.4, g22450, g39503, maker-scaffold08541-snap-gene-0.10, maker-scaffold00036-augustus-gene-1.33, g71890, g35394, g71806, maker-scaffold04279-augustus-gene-0.24, maker-scaffold03168-augustus-gene-0.20, g2351, g27233, g34069, g59388, maker-scaffold15435-snap-gene-0.4, g69982, augustus_masked-scaffold18422-abinit-gene-0.1, g78583, g54791, g17461,
g10715, g59661, g72250, g19162, g17393, g73244, g31059, g77862, g75216, g11252, augustus_masked-scaffold02139-abinit-gene-0.7, g28326, g23742, snap_masked-scaffold11361-abinit-gene-0.0, g77059, g36713, g33400, g12734, g21569, g30542, g71286, g17094, g38601, g4583, g76839,
g22357, g44820, g2727, g75919, g22747, snap_masked-scaffold01735-abinit-gene-0.23, maker-scaffold14134-augustus-gene-0.5, maker-scaffold08278-augustus-gene-0.11, g6977, g1640, g59671, g31991, g73486, g3664, g30554, g69938, g6345, snap_masked-scaffold00009-abinit-gene-2.44, g15473, g38179, g66521, g7035, g6072, maker-scaffold02792-snap-gene-0.20, g42363,
g18751, g2314, g10381, g31008, g27108, g9603, g69588, g24755, g22987, maker-scaffold11229-augustus-gene-0.6, maker-scaffold04311-augustus-gene-0.23, augustus_masked-scaffold00334-abinit-gene-1.7, g53871, maker-scaffold10242-snap-gene-0.8, g30406, augustus_masked-scaffold00670-abinit-gene-0.16, g22113, g53538, maker-scaffold01727-snap-gene-0.42, g43270, g11166, snap_masked-scaffold02258-abinit-gene-0.26, g47171, g74439, g74665,
g50179, g46558, g46398, g56743, g43098, g68043, g50248, g15036, g79294, g58485, g60221, g49831, g69973, g78246, g39938, g73224, g67028, g2491, g43413, augustus_masked-scaffold05270-abinit-gene-0.0, g18907, g54939, g49735, g25548, g15034,
snap_masked-scaffold12019-abinit-gene-0.1, g58031, g34842, g36108, g60110, g53909, g20026, g46141, g75731, g42831, g22558, g57146, g79845, maker-scaffold01280-snap-gene-0.29, g38478, g11365, g50539, g7636, g52760, g28811, augustus_masked-scaffold22207-abinit-gene-0.2, g29898, g63598, maker-scaffold04829-snap-gene-0.16, g7970,
g72596, g6847, g78433, g5696, g43200, g47776, g33289, g84, g4792, g68382, maker-scaffold00350-snap-gene-1.18, g62945, g29028, g26148, g66191, g37137, g34693, maker-scaffold02908-augustus-gene-0.23, g65911, augustus_masked-scaffold02469-abinit-gene-0.7, g55953, g70134, g49225, maker-scaffold03040-snap-gene-0.20, g73143,
g50540, g78790, g61755, maker-scaffold01230-snap-gene-0.24, maker-scaffold02511-augustus-gene-0.12, g75642, g26060, snap_masked-scaffold18057-abinit-gene-0.4, g59647, g16154, augustus_masked-scaffold06539-abinit-gene-0.0, maker-scaffold06399-snap-gene-0.18, g64578, g36780, g12783, g18510, maker-scaffold01410-augustus-gene-0.37, maker-scaffold12572-snap-gene-0.7, g32764, g54548, g70996, augustus_masked-scaffold01620-abinit-gene-0.8, g72276, maker-scaffold10429-augustus-gene-0.7, maker-scaffold17787-augustus-gene-0.3,
g15097, g76433, g10210, g57509, maker-scaffold00892-augustus-gene-0.48, g7524, g23716, g5148, g44879, g67681, g70699, g22622, g73687, g80268, g70466, g72558, g54069, g51178, augustus_masked-scaffold05300-abinit-gene-0.3, g16547, g5834, g54315, g998, g65217, g19945,
snap_masked-scaffold00189-abinit-gene-1.10, g64306, g10977, g78571, g8017, maker-scaffold00370-snap-gene-0.44, g68469, maker-scaffold01398-augustus-gene-0.35, g39325, g41877, g46991, g10982, g35024, maker-scaffold09632-snap-gene-0.8, maker-scaffold20990-augustus-gene-0.3, g66935, g10057, g30632, g40163, g52497, g55069, g37436, g37716, g33968, g71934,
g44048, g55728, g54614, g44230, g42024, augustus_masked-scaffold32815-abinit-gene-0.0, g40179, g75334, g2357, g15232, maker-scaffold06465-snap-gene-0.16, augustus_masked-scaffold22477-abinit-gene-0.0, g34586, augustus_masked-scaffold01772-abinit-gene-0.0, g39474, maker-scaffold08342-snap-gene-0.2, g49927, maker-scaffold18811-augustus-gene-0.5, g41989, g60121, augustus_masked-scaffold11628-abinit-gene-0.0, g8481, augustus_masked-scaffold00764-abinit-gene-0.7, maker-scaffold10218-snap-gene-0.8, maker-scaffold03244-augustus-gene-0.18,
g41361, g24791, maker-scaffold00530-augustus-gene-0.31, g19184, g48329, g77463, maker-scaffold01359-snap-gene-0.41, g43610, g32425, g19941, g13022, g53986, g57724, g25944, g30295, snap_masked-scaffold18865-abinit-gene-0.1, g43439, g21056, g39245, maker-scaffold14710-snap-gene-0.9, g74024, g46674, g11754, g55063, augustus_masked-scaffold14844-abinit-gene-0.0,
g15155, snap_masked-scaffold04062-abinit-gene-0.11, g67402, g44499, maker-scaffold07528-augustus-gene-0.20, g43966, maker-scaffold03374-snap-gene-0.21, g54896, g74155, augustus_masked-scaffold00134-abinit-gene-1.2, g39217, g22488, g2889, maker-scaffold05789-snap-gene-0.17, g2023, g57528, g26625, maker-scaffold02028-snap-gene-0.39, g50320, augustus_masked-scaffold11138-abinit-gene-0.4, g33147, g64895, g44118, g57926, g11832,
augustus_masked-scaffold04655-abinit-gene-0.4, g44763, g29173, g351, maker-scaffold00281-augustus-gene-0.33, g65813, g32837, g21608, maker-scaffold04490-augustus-gene-0.13, g3896, maker-scaffold08913-augustus-gene-0.4, g46723, g57889, g64763, g34089, g74611, g13352, g71716, g72804, g22436, g13130, g9653, maker-scaffold07594-augustus-gene-0.16, g37705, maker-scaffold08423-snap-gene-0.14,
g33283, g43277, augustus_masked-scaffold02298-abinit-gene-0.8, g80206, maker-scaffold01916-augustus-gene-0.17, g55408, g13558, maker-scaffold02417-snap-gene-0.22, g28775, g8159, augustus_masked-scaffold06321-abinit-gene-0.6, g63351, g64518, g68277, g45087, g38310, g14506, g63951, maker-scaffold07166-augustus-gene-0.9, g25401, g65022, g3137, g45796, g25669, g15040,
g79851, g60242, g24087, g70978, maker-scaffold02559-snap-gene-0.29, snap_masked-scaffold07837-abinit-gene-0.7, g69218, g77698, maker-scaffold01645-augustus-gene-0.32, maker-scaffold11743-snap-gene-0.14, g24047, g68852, maker-scaffold01403-snap-gene-0.33, augustus_masked-scaffold23265-abinit-gene-0.1, g71056, g46985, maker-scaffold02930-augustus-gene-0.11, g27416, snap_masked-scaffold01076-abinit-gene-0.24, g12899, g12708, maker-scaffold08171-snap-gene-0.8, maker-scaffold01721-augustus-gene-0.22, augustus_masked-scaffold06416-abinit-gene-0.3, g57393,
g72050, g1987, maker-scaffold00024-augustus-gene-2.21, maker-scaffold10076-augustus-gene-0.13, g72337, g59226, g8647, g23962, g66765, maker-scaffold00293-snap-gene-0.41, g24734, g41493, g9815, g54455, maker-scaffold08300-augustus-gene-0.9, maker-scaffold03692-augustus-gene-0.7, g57576, g72431, g39476, maker-scaffold02355-snap-gene-0.16, augustus_masked-scaffold19716-abinit-gene-0.1, g55772, maker-scaffold09472-augustus-gene-0.11, g48697, g67664,
g3710, g47627, g2359, g53624, g53331, maker-scaffold06418-augustus-gene-0.11, g32003, maker-scaffold02228-snap-gene-0.38, g33685, g7152, g13853, augustus_masked-scaffold13454-abinit-gene-0.1, g53936, maker-scaffold00082-snap-gene-0.37, g38846, g21587, g43357, g20366, g31969, g43035, g31689, g64500, augustus_masked-scaffold01565-abinit-gene-0.8, g69040, g61229,
g12232, g7181, g69931, g71415, g115, g19905, g42286, g71238, g32028, g37089, g70860, g39906, g53537, g25984, maker-scaffold04969-snap-gene-0.20, maker-scaffold04837-snap-gene-0.23, maker-scaffold18054-snap-gene-0.3, snap_masked-scaffold10789-abinit-gene-0.9, g18382, g69212, maker-scaffold07068-augustus-gene-0.13, maker-scaffold01106-augustus-gene-0.39, g77625, g69427, snap_masked-scaffold00395-abinit-gene-1.13,
g19208, g48367, g65778, g76855, g19867, maker-scaffold12151-augustus-gene-0.2, g4611, g18695, augustus_masked-scaffold04952-abinit-gene-0.2, g30147, g27710, g1308, g43581, maker-scaffold03777-augustus-gene-0.24, g5351, g61270, g35057, g57819, g29312, g37399, g57164, augustus_masked-scaffold01792-abinit-gene-0.7, g32660, snap_masked-scaffold25584-abinit-gene-0.1, g63892,
g50637, maker-scaffold00738-snap-gene-0.33, g16455, g12823, g68379, g25783, g60965, g68443, maker-scaffold08264-augustus-gene-0.9, g23167, g27477, g59497, g80070, g3725, g49871, maker-scaffold04113-snap-gene-0.10, g29303, g35906, augustus_masked-scaffold06774-abinit-gene-0.0, maker-scaffold06396-snap-gene-0.16, g49107, maker-scaffold01978-snap-gene-0.27, g54104, g71407, g11533,
g6861, g45037, g23416, g25341, g79865, g21848, g79459, maker-scaffold10275-snap-gene-0.13, maker-scaffold12676-snap-gene-0.12, maker-scaffold03344-augustus-gene-0.17, g79149, g60235, g8431, augustus_masked-scaffold10431-abinit-gene-0.3, maker-scaffold12944-augustus-gene-0.4, g33601, g73943, g69877, g13674, maker-scaffold01339-augustus-gene-0.37, g13171, g62921, maker-scaffold08981-snap-gene-0.7, g66507, g54074,
g56090, g66423, augustus_masked-scaffold05992-abinit-gene-0.4, g43278, g29505, maker-scaffold02096-augustus-gene-0.22, g15071, g17867, g10542, g39915, g72109, g24697, g12086, g17502, g59311, g48310, g56568, g76221, g28551, g47030, maker-scaffold10102-snap-gene-0.8, g46925, g14130, g41019, g53313,
maker-scaffold02654-snap-gene-0.44, snap_masked-scaffold02386-abinit-gene-0.10, g65322, g49882, g44301, g5536, g4400, g9225, maker-scaffold07721-augustus-gene-0.10, maker-scaffold02216-augustus-gene-0.18, g29922, g66235, g43990, g19120, g32736, g23688, maker-scaffold01667-augustus-gene-0.33, g57920, g54919, g48927, g48705, augustus_masked-scaffold01070-abinit-gene-0.2, g3982, g5430, g52704,
maker-scaffold00302-snap-gene-0.44, augustus_masked-scaffold00903-abinit-gene-0.14, g31247, g60146, augustus_masked-scaffold01149-abinit-gene-0.11, g78180, g69671, g26406, augustus_masked-scaffold00151-abinit-gene-1.4, maker-scaffold07175-augustus-gene-0.11, g72353, maker-scaffold18051-snap-gene-0.4, g4980, maker-scaffold00413-augustus-gene-0.42, g9101, g35569, g4548, g57849, g69150, g31266, augustus_masked-scaffold00846-abinit-gene-0.15, g2769, augustus_masked-scaffold04914-abinit-gene-0.6, g37983, maker-scaffold00081-snap-gene-1.38,
augustus_masked-scaffold28594-abinit-gene-0.0, g25342, g58793, g61420, g47478, g40289, g69327, g16238, g44021, g27723, g54118, maker-scaffold01378-snap-gene-0.29, g66112, g37413, maker-scaffold04969-snap-gene-0.19, g76208, maker-scaffold00894-augustus-gene-0.32, g72349, maker-scaffold02248-snap-gene-0.37, g20373, g9270, g27511, augustus_masked-scaffold17563-abinit-gene-0.0, maker-scaffold00366-snap-gene-1.8, maker-scaffold03587-augustus-gene-0.14,
g73850, g17595, g61089, g4287, g69226, augustus_masked-scaffold02246-abinit-gene-0.8, g50810, g13282, g56476, maker-scaffold05040-snap-gene-0.22, g13724, g8185, snap_masked-scaffold00674-abinit-gene-0.19, maker-scaffold01095-augustus-gene-0.36, g22880, g15, g38764, g21881, maker-scaffold04587-snap-gene-0.10, g57248, g40004, g6551, g55878, g53054, g76582,
g55863, g27613, g60108, g35825, g48596, g63290, augustus_masked-scaffold15257-abinit-gene-0.1, g25431, g47522, g15829, g74566, g7233, g27715, g2921, g42365, g54388, g53714, augustus_masked-scaffold04775-abinit-gene-0.2, g43665, maker-scaffold00871-augustus-gene-0.29, g71156, g35215, g71628, g4955, g32524,
g34345, g71785, g66992, g60722, g7918, g9661, g31453, augustus_masked-scaffold16005-abinit-gene-0.0, g60174, g65739, g5681, maker-scaffold15005-augustus-gene-0.5, maker-scaffold12417-snap-gene-0.8, g9404, g26679, g77683, g50855, snap_masked-scaffold19718-abinit-gene-0.3, g72458, g45486, snap_masked-scaffold05909-abinit-gene-0.10, g30132, g64907, g28484, g8155,
g1374, g24477, g51466, g32716, g48274, g70405, g24513, g26547, maker-scaffold05373-augustus-gene-0.12, maker-scaffold01997-snap-gene-0.21, g49408, g70980, g73003, g63105, g21086, snap_masked-scaffold02816-abinit-gene-0.11, augustus_masked-scaffold02101-abinit-gene-0.10, g39543, g10444, g71973, g24911, g61121, maker-scaffold00438-snap-gene-1.17, snap_masked-scaffold02234-abinit-gene-0.21, g56887,
snap_masked-scaffold00829-abinit-gene-0.14, g22435, g36230, maker-scaffold00830-augustus-gene-0.42, maker-scaffold12811-augustus-gene-0.4, g21631, maker-scaffold00341-augustus-gene-0.39, g72180, maker-scaffold00234-snap-gene-0.30, g41084, g39517, maker-scaffold02288-augustus-gene-0.33, maker-scaffold02471-snap-gene-0.33, maker-scaffold19361-snap-gene-0.3, snap_masked-scaffold27530-abinit-gene-0.1, g17280, g17772, g37369, g74559, g43566, g38353, g3186, g50247, g67050, g28128,
g60149, g44727, g69563, g40155, snap_masked-scaffold13640-abinit-gene-0.2, g4031, g32063, g10524, g34166, g68080, g22340, g41394, g15054, g30512, g55499, g17691, g51926, g77830, g10056, g67948, g77152, g25144, augustus_masked-scaffold10134-abinit-gene-0.0, g22132, g49041,
g75065, maker-scaffold16651-augustus-gene-0.9, g42618, g7536, g49078, g42015, maker-scaffold07880-snap-gene-0.19, g43931, maker-scaffold09936-snap-gene-0.11, g60768, g55757, g58534, g47476, g22907, g60233, g5981, g37506, g57691, maker-scaffold09920-augustus-gene-0.8, g74982, maker-scaffold00749-snap-gene-0.31, g42611, g46604, g1430, g78940,
g30873, g20561, g35210, g52917, g36212, g26025, g76834, g33570, g2484, g27916, g40131, g24141, g8621, g51059, g6111, g29598, g58916, g6870, g56465, g29509, g69642, g47818, g64732, g4995, g12185,
g56161, g46188, g74154, g49969, g78831, g24072, g69869, g62131, snap_masked-scaffold17230-abinit-gene-0.2, g52124, g8561, g62591, g52764, g50018, g29011, g70205, g14294, g71284, g66795, g34192, augustus_masked-scaffold00740-abinit-gene-0.1, g21455, g41031, g4289, g29022,
snap_masked-scaffold03913-abinit-gene-0.13, g62797, maker-scaffold00479-snap-gene-1.15, maker-scaffold02480-snap-gene-0.23, g59088, g17046, g44071, g11665, g74774, augustus_masked-scaffold02046-abinit-gene-0.5, g64463, g13456, g63407, g43209, g74981, maker-scaffold10425-snap-gene-0.9, g50491, g2392, maker-scaffold00094-snap-gene-0.31, g27290, maker-scaffold16216-augustus-gene-0.6, augustus_masked-scaffold02897-abinit-gene-0.5, g47409, g66986, g27280,
g47380, g5713, g47445, g2767, g361, g65438, g45356, g75544, g46160, g10297, g38090, g68930, g60267, g56577, g12170, g24622, g58514, g72678, g16546, g43386, g11049, g55868, g61851, augustus_masked-scaffold03819-abinit-gene-0.4, g76903,
g47042, g20023, g28510, g43767, g58765, g50055, g3860, maker-scaffold12471-augustus-gene-0.11, maker-scaffold06505-snap-gene-0.3, g64534, maker-scaffold02446-augustus-gene-0.23, g71259, g34161, g73527, g40112, g29556, g63942, g4656, g35313, g15199, g27904, g20696, maker-scaffold01317-augustus-gene-0.31, g44616, g66740,
g54518, g17154, g6445, g62104, g78245, g59313, g63094, g79574, g28235, g47606, g59228, g20440, g41743, maker-scaffold04874-augustus-gene-0.8, g78035, g39153, g75270, maker-scaffold07949-snap-gene-0.12, g61860, g73575, g44131, g67152, maker-scaffold08320-augustus-gene-0.13, g8873, g34948,
g51869, g28878, g25131, maker-scaffold04222-augustus-gene-0.11, maker-scaffold06323-snap-gene-0.15, g76796, g77977, g16988, g48116, g77231, maker-scaffold00361-augustus-gene-0.20, g34346, g21609, g10912, g7091, maker-scaffold10703-augustus-gene-0.3, snap_masked-scaffold04346-abinit-gene-0.23, g70144, g29191, g79591, g38916, g49538, g44920, g45717, g13341,
augustus_masked-scaffold18133-abinit-gene-0.1, g54442, g14531, g1056, g44635, g63474, g4794, g12522, g16726, maker-scaffold25055-augustus-gene-0.2, g18659, g30145, augustus_masked-scaffold02717-abinit-gene-0.4, g73117, maker-scaffold13874-augustus-gene-0.2, maker-scaffold00983-snap-gene-0.44, g31049, g58653, g54256, maker-scaffold00656-augustus-gene-0.49, g42779, g64516, g41979, augustus_masked-scaffold02468-abinit-gene-0.3, g16916,
g75015, augustus_masked-scaffold10037-abinit-gene-0.0, g14149, g49430, g70105, g49257, g9789, g72023, g18493, maker-scaffold00027-snap-gene-0.34, g25214, g75640, g5438, g76380, maker-scaffold07847-augustus-gene-0.8, g25462, g76972, maker-scaffold01782-snap-gene-0.30, g19860, snap_masked-scaffold16511-abinit-gene-0.5, maker-scaffold05822-snap-gene-0.9, g48713, g70969, g57255, snap_masked-scaffold01327-abinit-gene-0.18,
g78818, g11564, maker-scaffold03688-snap-gene-0.20, g57010, g30359, g58283, g8581, g12878, g19502, g79209, g67052, g40522, augustus_masked-scaffold03448-abinit-gene-0.0, g58263, g31551, g21770, g57520, g42011, g63073, g17049, maker-scaffold00580-snap-gene-0.34, g32362, g77537, g76691, g24385,
g424, augustus_masked-scaffold03498-abinit-gene-0.11, g13697, g62380, g51794, g65638, snap_masked-scaffold01111-abinit-gene-0.24, g52484, g13822, maker-scaffold13514-snap-gene-0.4, g56650, g44782, g428, g71911, g77721, g73295, g65906, g75851, g69284, g74706, augustus_masked-scaffold06506-abinit-gene-0.2, g65151, maker-scaffold12490-snap-gene-0.3, g13522, snap_masked-scaffold30598-abinit-gene-0.0,
augustus_masked-scaffold02163-abinit-gene-0.3, maker-scaffold16464-augustus-gene-0.2, g73792, g26134, g12803, g14340, g61787, g18353, maker-scaffold01251-augustus-gene-0.39, g69358, maker-scaffold01309-augustus-gene-0.31, g10976, g74924, g29738, g35713, g9352, g51714, g72926, maker-scaffold11139-snap-gene-0.7, g38532, g47607, g60457, maker-scaffold03754-snap-gene-0.20, g4229, g22445,
maker-scaffold01669-snap-gene-0.31, maker-scaffold01305-augustus-gene-0.20, g78661, g8991, g70964, g54456, g76365, g38166, g41749, maker-scaffold28256-augustus-gene-0.2, g76835, g73670, g63357, maker-scaffold07462-snap-gene-0.16, g19574, snap_masked-scaffold00460-abinit-gene-0.19, augustus_masked-scaffold10700-abinit-gene-0.0, g3179, g40035, maker-scaffold02713-augustus-gene-0.23, g3116, g3626, g76735, g28590, g67774,
maker-scaffold00295-snap-gene-1.9, g37587, maker-scaffold09496-augustus-gene-0.9, g66790, g63773, g64297, g33651, maker-scaffold02425-snap-gene-0.24, g10123, g77583, g71582, g75266, maker-scaffold00414-snap-gene-1.17, g13383, g4739, augustus_masked-scaffold05793-abinit-gene-0.4, g46455, g66687, g69235, g46717, g24215, g65480, g41938, g40125, g57339,
g63496, g60548, g14043, g68739, g63897, g60852, g46903, g109, augustus_masked-scaffold03454-abinit-gene-0.6, g35858, augustus_masked-scaffold02336-abinit-gene-0.13, maker-scaffold02027-snap-gene-0.42, g63320, g45771, g70546, maker-scaffold07042-snap-gene-0.14, g37331, g17824, g69062, g74313, g59284, g43781, g32949, g53173, maker-scaffold00988-augustus-gene-0.38,
g22647, g21220, augustus_masked-scaffold00665-abinit-gene-0.9, g77926, g65914, g66861, g18178, g60919, g55947, g12033, g67026, snap_masked-scaffold04150-abinit-gene-0.9, g72720, g29980, g38643, g7671, g41841, g58551, g39219, g23483, g57587, g20754, maker-scaffold02523-snap-gene-0.11, maker-scaffold05857-augustus-gene-0.13, maker-scaffold05702-snap-gene-0.17,
g22575, g56759, g9476, g50174, g6732, g2126, g2697, g32368, g57944, g2990, g78582, g7240, g61507, augustus_masked-scaffold34566-abinit-gene-0.0, g62845, g42161, g63257, g5285, g62057, g34954, g33527, g64259, g53271, g50203, g31774

Regulon: maker-scaffold00766-augustus-gene-0.35 targets
